Cell wall biosynthesis in Klebsiella oxytoca JKo3
Subsystem of AGORA2 Klebsiella oxytoca JKo3, a genome-scale metabolic model of Klebsiella oxytoca JKo3, version 2.01. It holds 48 reactions and 26 genes.
Reactions are grouped by the subsystem they have in other AGORA2 strains.

reaction | equation | compartment | EC | gene rule | PMID
ETHAAL: Ethanolamine ammonia-lyase | Ethanolamine => Acetaldehyde + Ammonium | cytoplasm | 4.3.1.7 | Klebsiella_oxytoca_JKo3__.RAST.CDS.1161 or Klebsiella_oxytoca_JKo3__.RAST.CDS.4323 or Klebsiella_oxytoca_JKo3__.RAST.CDS.1160 or Klebsiella_oxytoca_JKo3__.RAST.CDS.4322 | -
G1PACT: glucosamine-1-phosphate N-acetyltransferase | Acetyl-CoA + D-Glucosamine 1-phosphate => N-Acetyl-D-glucosamine 1-phosphate + Coenzyme A + proton | cytoplasm | 2.3.1.157 | Klebsiella_oxytoca_JKo3__.RAST.CDS.5829 and Klebsiella_oxytoca_JKo3__.RAST.CDS.5829 | -
GLNSP1: glutamine synthetase (uaaAgld) | ATP + Ammonium + Undecaprenyl-diphospho-N-acetylmuramoyl-(N-acetylglucosamine)-L-alanyl-D-glutamyl-L-lysyl-D-alanyl-D-alanine => ADP + proton + hydrogenphosphate + Undecaprenyl-diphospho-N-acetylmuramoyl-(N-acetylglucosamine)-L-alanyl-D-glutaminyl-L-lysyl-D-alanyl-D-alanine | cytoplasm | 6.3.1.2 | Klebsiella_oxytoca_JKo3__.RAST.CDS.8 | -
HBCD: 3-hydroxybutyryl-CoA dehydrogenase | 3-hydroxyadipyl-CoA + Nicotinamide adenine dinucleotide => 2 proton + Nicotinamide adenine dinucleotide - reduced + 3-Oxoadipyl-CoA | cytoplasm | 1.1.1.157 | - | -
HDG3PACT: Hexadecanoyl(palmitoyl)-glycerol-3-phosphate O-acyltransferase | Glycerol 3-phosphate + fa6coa,Iso-C16:0 CoA Isohexadecanoyl-CoA <=> 1-hexadecanoyl-sn-glycerol 3-phosphate + Coenzyme A | cytoplasm | - | Klebsiella_oxytoca_JKo3__.RAST.CDS.281 or (Klebsiella_oxytoca_JKo3__.RAST.CDS.2172 and Klebsiella_oxytoca_JKo3__.RAST.CDS.5038) | -
PGAMT: phosphoglucosamine mutase | D-Glucosamine 1-phosphate <=> D-Glucosamine 6-phosphate | cytoplasm | 5.4.2.10 | Klebsiella_oxytoca_JKo3__.RAST.CDS.5203 | -
PGPGT: Polyglycerol-phosphate alpha-glucosyltransferase | Prenol-45n teichoic acid + 45 UDPglucose <=> 45 proton + Prenol-45n teichoic acid-glucose substituted + 45 UDP | cytoplasm | - | Klebsiella_oxytoca_JKo3__.RAST.CDS.1980 | -
TECAGE: Teichoic acid glucose substituted export | Peptidoglycan polymer (n-1 subunits) + Prenol-45n teichoic acid-glucose substituted <=> glycerol teichoic acid (n=45), linked, glucose substituted + Undecaprenyl phosphate | cytoplasm | - | Klebsiella_oxytoca_JKo3__.RAST.CDS.3864 and unknown gene | -
ACGAMT: UDP-N-acetylglucosamine:undecaprenylphosphate N-acetylglucosamine -1-phosphate transferase | UDP-N-acetyl-alpha-D-glucosamine(2-) + Undecaprenyl phosphate => UMP + Undecaprenyl diphospho N-acetyl-glucosamine | cytoplasm | 2.7.8.33 | Klebsiella_oxytoca_JKo3__.RAST.CDS.145 | -
PAPPT2: phospho-N-acetylmuramoyl-pentapeptide-transferase (gamma-glutamate) | UDP-N-acetylmuramoyl-L-alanyl-gamma-D-glutamyl-L-lysyl-D-alanyl-D-alanine + Undecaprenyl phosphate => Undecaprenyl-diphospho-N-acetylmuramoyl-L-alanyl-gamma-D-glutamyl-L-lysyl-D-alanyl-D-alanine + UMP | cytoplasm | 2.7.8.13 | Klebsiella_oxytoca_JKo3__.RAST.CDS.854 | -
UAGPT2: UDP-N-acetylglucosamine-N-acetylmuramyl-(pentapeptide)pyrophosphoryl-undecaprenol N-acetylglucosamine transferase | Undecaprenyl-diphospho-N-acetylmuramoyl-L-alanyl-gamma-D-glutamyl-L-lysyl-D-alanyl-D-alanine + UDP-N-acetyl-alpha-D-glucosamine(2-) => proton + Undecaprenyl-diphospho-N-acetylmuramoyl-(N-acetylglucosamine)-L-alanyl-gamma-D-glutamyl-L-lysyl-D-alanyl-D-alanine + UDP | cytoplasm | 2.4.1.227 | Klebsiella_oxytoca_JKo3__.RAST.CDS.857 | -
GLNSP2: glutamine synthetase (uaaGgla) | ATP + Ammonium + Undecaprenyl-diphospho-N-acetylmuramoyl-(N-acetylglucosamine)-L-alanyl-gamma-D-glutamyl-L-lysyl-D-alanyl-D-alanine => ADP + proton + hydrogenphosphate + Undecaprenyl-diphospho-N-acetylmuramoyl-(N-acetylglucosamine)-L-alanyl-D-isoglutaminyl-L-lysyl-D-alanyl-D-alanine | cytoplasm | 6.3.1.2 | Klebsiella_oxytoca_JKo3__.RAST.CDS.8 | -
PAPPT3: phospho-N-acetylmuramoyl-pentapeptide-transferase (meso-2,6-diaminopimelate) | Undecaprenyl phosphate + UDP-N-acetylmuramoyl-L-alanyl-D-glutamyl-meso-2,6-diaminopimeloyl-D-alanyl-D-alanine => Undecaprenyl-diphospho-N-acetylmuramoyl-L-alanyl-D-glutamyl-meso-2,6-diaminopimeloyl-D-alanyl-D-alanine + UMP | cytoplasm | 2.7.8.13 | Klebsiella_oxytoca_JKo3__.RAST.CDS.854 | -
UAGPT3: UDP-N-acetylglucosamine-N-acetylmuramyl-(pentapeptide)pyrophosphoryl-undecaprenol N-acetylglucosamine transferase | UDP-N-acetyl-alpha-D-glucosamine(2-) + Undecaprenyl-diphospho-N-acetylmuramoyl-L-alanyl-D-glutamyl-meso-2,6-diaminopimeloyl-D-alanyl-D-alanine => proton + Undecaprenyl-diphospho-N-acetylmuramoyl-(N-acetylglucosamine)-L-ala-D-glu-meso-2,6-diaminopimeloyl-D-ala-D-ala + UDP | cytoplasm | 2.4.1.227 | Klebsiella_oxytoca_JKo3__.RAST.CDS.857 | -
GLNSP3: glutamine synthetase (uaagmda) | ATP + Ammonium + Undecaprenyl-diphospho-N-acetylmuramoyl-(N-acetylglucosamine)-L-ala-D-glu-meso-2,6-diaminopimeloyl-D-ala-D-ala => ADP + proton + hydrogenphosphate + Undecaprenyl-diphospho-N-acetylmuramoyl-(N-acetylglucosamine)-L-alanyl-D-glutaminyl-meso-2,6-diaminopimeloyl-D-alanyl-D-alanine | cytoplasm | 6.3.1.2 | Klebsiella_oxytoca_JKo3__.RAST.CDS.8 | -
PEPGLY: Peptidoglycan subunit synthesis | Peptidoglycan polymer (n-1 subunits) + proton + Undecaprenyl-diphospho-N-acetylmuramoyl-(N-acetylglucosamine)-L-ala-D-glu-meso-2,6-diaminopimeloyl-D-ala-D-ala => Peptidoglycan polymer (n subunits) + Carbon dioxide + Undecaprenyl diphosphate | cytoplasm | - | Klebsiella_oxytoca_JKo3__.RAST.CDS.5390 or Klebsiella_oxytoca_JKo3__.RAST.CDS.932 | -
UDCPDP: undecaprenyl-diphosphatase | Water + Undecaprenyl diphosphate => proton + hydrogenphosphate + Undecaprenyl phosphate | cytoplasm | 3.6.1.27 | Klebsiella_oxytoca_JKo3__.RAST.CDS.5036 | -
TECAAE: Teichoic acid D-alanine substituted export | Peptidoglycan polymer (n-1 subunits) + Prenol-45n teichoic acid-alanine substituted <=> glycerol teichoic acid (n=45), linked, D-ala substituted + Undecaprenyl phosphate | cytoplasm | - | unknown gene and Klebsiella_oxytoca_JKo3__.RAST.CDS.3864 | -
TECAUE: Teichoic acid unsubstituted export | Peptidoglycan polymer (n-1 subunits) + Prenol-45n teichoic acid <=> glycerol teichoic acid (n=45), linked, unsubstituted + Undecaprenyl phosphate | cytoplasm | - | Klebsiella_oxytoca_JKo3__.RAST.CDS.3864 and unknown gene | -
SGAT: Stearoyl-glycerol-3-phosphate O-acyltransferase | Glycerol 3-phosphate + Stearoyl-CoA (n-C18:0CoA) => 1-octadecanoyl-sn-glycerol 3-phosphate + Coenzyme A | cytoplasm | - | Klebsiella_oxytoca_JKo3__.RAST.CDS.281 or (Klebsiella_oxytoca_JKo3__.RAST.CDS.5038 and Klebsiella_oxytoca_JKo3__.RAST.CDS.2172) | -
TDG3PACT: Tetradecanoyl-CoA(myristoyl)-glycerol-3-phosphate O-acyltransferase | Glycerol 3-phosphate + Tetradecanoyl-CoA (n-C14:0CoA) <=> 1-tetradecanoyl-sn-glycerol 3-phosphate + Coenzyme A | cytoplasm | - | Klebsiella_oxytoca_JKo3__.RAST.CDS.281 or (Klebsiella_oxytoca_JKo3__.RAST.CDS.2172 and Klebsiella_oxytoca_JKo3__.RAST.CDS.5038) | -
TDPAGTA: dTDP-4-amino-4,6-dideoxy-D-glucose transaminase | dTDP-4-dehydro-6-deoxy-alpha-D-glucose(2-) + L-glutamate => 2-Oxoglutarate + dTDP-4-amino-4,6-dideoxy-D-galactose | cytoplasm | 2.6.1.59 | Klebsiella_oxytoca_JKo3__.RAST.CDS.150 | -
TDPADGAT: dTDP-4-amino-4,6-dideoxy-D-glucose acetyltransferase | Acetyl-CoA + dTDP-4-amino-4,6-dideoxy-D-galactose => Coenzyme A + dTDP-4-acetamido-4,6-dideoxy-D-galactose + proton | cytoplasm | 2.3.1.210 | Klebsiella_oxytoca_JKo3__.RAST.CDS.149 | -
TDPDRE: DTDP-4-Dehydrorhamnose 3, 5-Epimerase | dTDP-4-dehydro-6-deoxy-alpha-D-glucose(2-) => dTDP-4-dehydro-6-deoxy-L-mannose(2-) | cytoplasm | 5.1.3.13 | Klebsiella_oxytoca_JKo3__.RAST.CDS.3871 | -
TECA2S140: Myristoyl-lipoteichoic acid synthesis n=24 linked glucose substituted | Myristoyllipoteichoic acid (n=24), linked, unsubstituted + 24 UDPglucose <=> 24 proton + Myristoyllipoteichoic acid (n=24), linked, glucose substituted + 24 UDP | cytoplasm | - | Klebsiella_oxytoca_JKo3__.RAST.CDS.1980 | -
TECA2S160: Palmitoyl-lipoteichoic acid synthesis n=24 linked glucose substituted | Palmitoyllipoteichoic acid (n=24), linked, unsubstituted + 24 UDPglucose <=> 24 proton + Palmitoyllipoteichoic acid (n=24), linked, glucose substituted + 24 UDP | cytoplasm | - | Klebsiella_oxytoca_JKo3__.RAST.CDS.1980 | -
TECA2S180: Stearoyl-lipoteichoic acsd synthesis n=24 linked glucose substituted | Stearoyllipoteichoic acid (n=24), linked, unsubstituted + 24 UDPglucose <=> 24 proton + Stearoyllipoteichoic acid (n=24), linked, glucose substituted + 24 UDP | cytoplasm | - | Klebsiella_oxytoca_JKo3__.RAST.CDS.1980 | -
TECA2SAI15: Anteisopentadecanoyl-lipoteichoic acid synthesis n=24 linked glucose substituted | Anteisopentadecanoyllipoteichoic acid (n=24), linked, unsubstituted + 24 UDPglucose <=> Anteisopentadecanoyllipoteichoic acid (n=24), linked, glucose substituted + 24 proton + 24 UDP | cytoplasm | - | Klebsiella_oxytoca_JKo3__.RAST.CDS.1980 | -
TECA2SAI17: Anteisoheptadecanoyl-lipoteichoic acid synthesis n=24 linked glucose substituted | Anteisoheptadecanoyllipoteichoic acid (n=24), linked, unsubstituted + 24 UDPglucose <=> Anteisoheptadecanoyllipoteichoic acid (n=24), linked, glucose substituted + 24 proton + 24 UDP | cytoplasm | - | Klebsiella_oxytoca_JKo3__.RAST.CDS.1980 | -
TECA2SI14: Isotetradecanoyl-lipoteichoic acid synthesis n=24 linked glucose substituted | Isotetradecanoyllipoteichoic acid (n=24), linked, unsubstituted + 24 UDPglucose <=> 24 proton + Isotetradecanoyllipoteichoic acid (n=24), linked, glucose substituted + 24 UDP | cytoplasm | - | Klebsiella_oxytoca_JKo3__.RAST.CDS.1980 | -
TECA2SI15: Isopentadecanoyl-lipoteichoic acid synthesis n=24 linked glucose substituted | Isopentadecanoyllipoteichoic acid (n=24), linked, unsubstituted + 24 UDPglucose <=> 24 proton + Isopentadecanoyllipoteichoic acid (n=24), linked, glucose substituted + 24 UDP | cytoplasm | - | Klebsiella_oxytoca_JKo3__.RAST.CDS.1980 | -
TECA2SI16: Isohexadecanoyl-lipoteichoic acid synthesis n=24 linked glucose substituted | Isohexadecanoyllipoteichoic acid (n=24), linked, unsubstituted + 24 UDPglucose <=> 24 proton + Isohexadecanoyllipoteichoic acid (n=24), linked, glucose substituted + 24 UDP | cytoplasm | - | Klebsiella_oxytoca_JKo3__.RAST.CDS.1980 | -
TECA2SI17: Isoheptadecanoyl-lipoteichoic acid synthesis n=24 linked glucose substituted | Isoheptadecanoyllipoteichoic acid (n=24), linked, unsubstituted + 24 UDPglucose <=> 24 proton + Isoheptadecanoyllipoteichoic acid (n=24), linked, glucose substituted + 24 UDP | cytoplasm | - | Klebsiella_oxytoca_JKo3__.RAST.CDS.1980 | -
TECA5S140: myristoyl-lipoteichoic acid synthesis (n=24), linked, N-acetylglucosamine substituted | Myristoyllipoteichoic acid (n=24), linked, unsubstituted + 24 UDP-N-acetyl-alpha-D-glucosamine(2-) <=> 24 proton + Myristoyllipoteichoic acid (n=24), linked, N-acetyl-D-glucosamine + 24 UDP | cytoplasm | 2.7.8.- | Klebsiella_oxytoca_JKo3__.RAST.CDS.145 | -
TECA5S160: palmitoyl-lipoteichoic acid synthesis (n=24), linked, N-acetylglucosamine substituted | Palmitoyllipoteichoic acid (n=24), linked, unsubstituted + 24 UDP-N-acetyl-alpha-D-glucosamine(2-) <=> 24 proton + Palmitoyllipoteichoic acid (n=24), linked, N-acetyl-D-glucosamine + 24 UDP | cytoplasm | 2.7.8.- | Klebsiella_oxytoca_JKo3__.RAST.CDS.145 | -
TECA5S180: stearoyl-lipoteichoic acid synthesis (n=24), linked, N-acetylglucosamine substituted | Stearoyllipoteichoic acid (n=24), linked, unsubstituted + 24 UDP-N-acetyl-alpha-D-glucosamine(2-) <=> 24 proton + Stearoyllipoteichoic acid (n=24), linked, N-acetyl-D-glucosamine + 24 UDP | cytoplasm | 2.7.8.- | Klebsiella_oxytoca_JKo3__.RAST.CDS.145 | -
TECA5SAI15: anteisopentadecanoyl-lipoteichoic acid synthesis (n=24), linked, N-acetylglucosamine substituted | Anteisopentadecanoyllipoteichoic acid (n=24), linked, unsubstituted + 24 UDP-N-acetyl-alpha-D-glucosamine(2-) <=> Anteisopentadecanoyllipoteichoic acid (n=24), linked, N-acetyl-D-glucosamine + 24 proton + 24 UDP | cytoplasm | 2.7.8.- | Klebsiella_oxytoca_JKo3__.RAST.CDS.145 | -
TECA5SAI17: anteisoheptadecanoyl-lipoteichoic acid synthesis (n=24), linked, N-acetylglucosamine substituted | Anteisoheptadecanoyllipoteichoic acid (n=24), linked, unsubstituted + 24 UDP-N-acetyl-alpha-D-glucosamine(2-) <=> Anteisoheptadecanoyllipoteichoic acid (n=24), linked, N-acetyl-D-glucosamine + 24 proton + 24 UDP | cytoplasm | 2.7.8.- | Klebsiella_oxytoca_JKo3__.RAST.CDS.145 | -
TECA5SI14: isotetradecanoyl-lipoteichoic acid synthesis (n=24), linked, N-acetylglucosamine substituted | Isotetradecanoyllipoteichoic acid (n=24), linked, unsubstituted + 24 UDP-N-acetyl-alpha-D-glucosamine(2-) <=> 24 proton + Isotetradecanoyllipoteichoic acid (n=24), linked, N-acetyl-D-glucosamine + 24 UDP | cytoplasm | 2.7.8.- | Klebsiella_oxytoca_JKo3__.RAST.CDS.145 | -
TECA5SI15: isopentadecanoyl-lipoteichoic acid synthesis (n=24), linked, N-acetylglucosamine substituted | Isopentadecanoyllipoteichoic acid (n=24), linked, unsubstituted + 24 UDP-N-acetyl-alpha-D-glucosamine(2-) <=> 24 proton + Isopentadecanoyllipoteichoic acid (n=24), linked, N-acetyl-D-glucosamine + 24 UDP | cytoplasm | 2.7.8.- | Klebsiella_oxytoca_JKo3__.RAST.CDS.145 | -
TECA5SI16: isohexadecanoyl-lipoteichoic acid synthesis (n=24), linked, N-acetylglucosamine substituted | Isohexadecanoyllipoteichoic acid (n=24), linked, unsubstituted + 24 UDP-N-acetyl-alpha-D-glucosamine(2-) <=> 24 proton + Isohexadecanoyllipoteichoic acid (n=24), linked, N-acetyl-D-glucosamine + 24 UDP | cytoplasm | 2.7.8.- | Klebsiella_oxytoca_JKo3__.RAST.CDS.145 | -
TECA5SI17: isoheptadecanoyl-lipoteichoic acid synthesis (n=24), linked, N-acetylglucosamine substituted | Isoheptadecanoyllipoteichoic acid (n=24), linked, unsubstituted + 24 UDP-N-acetyl-alpha-D-glucosamine(2-) <=> 24 proton + Isoheptadecanoyllipoteichoic acid (n=24), linked, N-acetyl-D-glucosamine + 24 UDP | cytoplasm | 2.7.8.- | Klebsiella_oxytoca_JKo3__.RAST.CDS.145 | -
UAPGR: UDP-N-acetylenolpyruvoylglucosamine reductase | proton + Nicotinamide adenine dinucleotide phosphate - reduced + UDP-N-acetyl-3-O-(1-carboxyvinyl)-D-glucosamine => Nicotinamide adenine dinucleotide phosphate + UDP-N-acetylmuramate | cytoplasm | 1.1.1.158 | Klebsiella_oxytoca_JKo3__.RAST.CDS.203 | -
UAMAS: UDP-N-acetylmuramoyl-L-alanine synthetase | L-alanine + ATP + UDP-N-acetylmuramate => ADP + proton + hydrogenphosphate + UDP-N-acetylmuramoyl-L-alanine | cytoplasm | 6.3.2.8 | Klebsiella_oxytoca_JKo3__.RAST.CDS.858 | -
UAMAGS: UDP-N-acetylmuramoyl-L-alanyl-D-glutamate synthetase | ATP + D-Glutamate + UDP-N-acetylmuramoyl-L-alanine => ADP + proton + hydrogenphosphate + UDP-N-acetylmuramoyl-L-alanyl-D-glutamate | cytoplasm | 6.3.2.9 | Klebsiella_oxytoca_JKo3__.RAST.CDS.855 | -
UAAGDS: UDP-N-acetylmuramoyl-L-alanyl-D-glutamyl-meso-2,6-diaminopimelate synthetase | meso-2,6-Diaminoheptanedioate + ATP + UDP-N-acetylmuramoyl-L-alanyl-D-glutamate => ADP + proton + hydrogenphosphate + UDP-N-acetylmuramoyl-L-alanyl-D-gamma-glutamyl-meso-2,6-diaminopimelate | cytoplasm | 6.3.2.13 | Klebsiella_oxytoca_JKo3__.RAST.CDS.852 | -
UGMDDS: UDP-N-acetylmuramoyl-L-alanyl-D-glutamyl-meso-2,6-diaminopimeloyl-D-alanyl-D-alanine synthetase | D-Alanyl-D-alanine + ATP + UDP-N-acetylmuramoyl-L-alanyl-D-gamma-glutamyl-meso-2,6-diaminopimelate => ADP + proton + hydrogenphosphate + UDP-N-acetylmuramoyl-L-alanyl-D-glutamyl-meso-2,6-diaminopimeloyl-D-alanyl-D-alanine | cytoplasm | 6.3.2.15 | - | -
UDCPDPS: Undecaprenyl diphosphate synthase | Farnesyl diphosphate + 8 Isopentenyl diphosphate => 8 Diphosphate + Undecaprenyl diphosphate | cytoplasm | 2.5.1.31 | Klebsiella_oxytoca_JKo3__.RAST.CDS.956 | -

Genes: Klebsiella_oxytoca_JKo3__.RAST.CDS.145, Klebsiella_oxytoca_JKo3__.RAST.CDS.1161, Klebsiella_oxytoca_JKo3__.RAST.CDS.4323, Klebsiella_oxytoca_JKo3__.RAST.CDS.1160, Klebsiella_oxytoca_JKo3__.RAST.CDS.4322, Klebsiella_oxytoca_JKo3__.RAST.CDS.5829, Klebsiella_oxytoca_JKo3__.RAST.CDS.8, Klebsiella_oxytoca_JKo3__.RAST.CDS.281, Klebsiella_oxytoca_JKo3__.RAST.CDS.2172, Klebsiella_oxytoca_JKo3__.RAST.CDS.5038, Klebsiella_oxytoca_JKo3__.RAST.CDS.854, Klebsiella_oxytoca_JKo3__.RAST.CDS.5390, Klebsiella_oxytoca_JKo3__.RAST.CDS.932, Klebsiella_oxytoca_JKo3__.RAST.CDS.5203, Klebsiella_oxytoca_JKo3__.RAST.CDS.1980, Klebsiella_oxytoca_JKo3__.RAST.CDS.149, Klebsiella_oxytoca_JKo3__.RAST.CDS.150, Klebsiella_oxytoca_JKo3__.RAST.CDS.3871, Klebsiella_oxytoca_JKo3__.RAST.CDS.3864, Klebsiella_oxytoca_JKo3__.RAST.CDS.852, Klebsiella_oxytoca_JKo3__.RAST.CDS.857, Klebsiella_oxytoca_JKo3__.RAST.CDS.855, Klebsiella_oxytoca_JKo3__.RAST.CDS.858, Klebsiella_oxytoca_JKo3__.RAST.CDS.203, Klebsiella_oxytoca_JKo3__.RAST.CDS.5036, Klebsiella_oxytoca_JKo3__.RAST.CDS.956